Alginate biosynthesis in Andreesenia angusta

Class: Glycan biosynthesis. Proteins placed by automatic annotation (unreviewed entries).

Other members. Genes: EUAN_18220 (A0A1S1V7Y1)
